Pathway: Tyrosine metabolism - Taeniopygia guttata (zebra finch)
KEGG pathway tgu00350
Organism: Taeniopygia guttata (zebra finch) (Eukaryotes > Animals > Birds > Passeriformes)
Genes are placed on KEGG's reference pathway by orthology. The organism may not use every step.
Class: Metabolism > Amino acid metabolism

Tyrosine degradation, tyrosine => homogentisate (module M00044, complete in this genome):
1) L-Tyrosine => 3-(4-Hydroxyphenyl)pyruvate. L-Tyrosine + 2-Oxoglutarate <=> 3-(4-Hydroxyphenyl)pyruvate + L-Glutamate (R00734, EC 2.6.1.1, 2.6.1.5). Catalysed by tyrosine aminotransferase: TAT (100230394); aspartate aminotransferase, cytoplasmic: GOT1 (100218937); aspartate aminotransferase, mitochondrial: GOT2 (105758742). Alternatively: L-Tyrosine + H2O + Oxygen <=> 3-(4-Hydroxyphenyl)pyruvate + Ammonia + Hydrogen peroxide (R00729, EC 1.4.3.2). Catalysed by L-amino-acid oxidase: IL4I1 (100222394).
2) 3-(4-Hydroxyphenyl)pyruvate => Homogentisate. 3-(4-Hydroxyphenyl)pyruvate + Oxygen <=> Homogentisate + CO2 (R02521, EC 1.13.11.27). Catalysed by 4-hydroxyphenylpyruvate dioxygenase: HPD (100224777).
3) Homogentisate => 4-Maleylacetoacetate. Homogentisate + Oxygen <=> 4-Maleylacetoacetate (R02519, EC 1.13.11.5). Catalysed by homogentisate 1,2-dioxygenase: HGD (100228443).
4) 4-Maleylacetoacetate <=> 4-Fumarylacetoacetate (R03181, EC 5.2.1.2). Catalysed by maleylacetoacetate isomerase: GSTZ1 (100229661).
5) 4-Fumarylacetoacetate => Acetoacetate + Fumarate. Acetoacetate + Fumarate <=> 4-Fumarylacetoacetate + H2O (R01364, EC 3.7.1.2). Catalysed by fumarylacetoacetase: FAH (100225499).

Catecholamine biosynthesis, tyrosine => dopamine => noradrenaline => adrenaline (module M00042, complete in this genome):
1) L-Tyrosine => 3,4-Dihydroxy-L-phenylalanine. L-Tyrosine + Oxygen <=> 3,4-Dihydroxy-L-phenylalanine + H2O (R00731, EC 1.14.18.1). Catalysed by tyrosinase: TYR (100225893). Alternatively: Tetrahydrobiopterin + L-Tyrosine + Oxygen <=> 3,4-Dihydroxy-L-phenylalanine + Dihydrobiopterin + H2O (R01815, EC 1.14.16.2). Catalysed by tyrosine 3-monooxygenase: TH (100219119), 100217613.
2) 3,4-Dihydroxy-L-phenylalanine => Dopamine. 3,4-Dihydroxy-L-phenylalanine <=> Dopamine + CO2 (R02080, EC 4.1.1.28). Catalysed by aromatic-L-amino-acid/L-tryptophan decarboxylase: DDC (100226623).
3) Dopamine => L-Noradrenaline. Dopamine + 2 Ascorbate + Oxygen <=> L-Noradrenaline + 2 Monodehydroascorbate + H2O (R02535, EC 1.14.17.1). Catalysed by dopamine beta-monooxygenase: DBH (100224356).
4) L-Noradrenaline => L-Adrenaline. S-Adenosyl-L-methionine + L-Noradrenaline <=> S-Adenosyl-L-homocysteine + L-Adrenaline (R02533, EC 2.1.1.28). Catalysed by phenylethanolamine N-methyltransferase: PNMT (100228437).

Thyroid hormone biosynthesis, tyrosine => triiodothyronine/thyroxine (module M00043, complete in this genome):
1) L-Tyrosine => 3-Iodo-L-tyrosine. Hydroiodic acid + 3-Iodo-L-tyrosine <=> Iodine + L-Tyrosine (R03539, EC 1.11.1.8). Catalysed by thyroid peroxidase: TPO (100218312).
2) 3-Iodo-L-tyrosine => 3,5-Diiodo-L-tyrosine. Hydroiodic acid + 3,5-Diiodo-L-tyrosine <=> 3-Iodo-L-tyrosine + Iodine (R03973, EC 1.11.1.8). Catalysed by thyroid peroxidase: TPO.
3) 3,5-Diiodo-L-tyrosine => Triiodothyronine. 3-Iodo-L-tyrosine + 3,5-Diiodo-L-tyrosine + Hydrogen peroxide <=> Triiodothyronine + Dehydroalanine + 2 H2O (R03953, EC 1.11.1.8). Catalysed by thyroid peroxidase: TPO.
4) From the product of step 2: 3,5-Diiodo-L-tyrosine => Thyroxine. 2 3,5-Diiodo-L-tyrosine + Hydrogen peroxide <=> Thyroxine + Dehydroalanine + 2 H2O (R03208, EC 1.11.1.8). Catalysed by thyroid peroxidase: TPO.

Further reactions:
* 3,4-Dihydroxyphenylacetaldehyde => 3,4-Dihydroxyphenylacetate. 3,4-Dihydroxyphenylacetaldehyde + NAD+ + H2O <=> 3,4-Dihydroxyphenylacetate + NADH + H+ (R03300, EC 1.2.1.5). Catalysed by aldehyde dehydrogenase (NAD(P)+): 100232483.
* 3,4-Dihydroxyphenylacetate => Homovanillate. S-Adenosyl-L-methionine + 3,4-Dihydroxyphenylacetate <=> S-Adenosyl-L-homocysteine + Homovanillate (R03304, EC 2.1.1.6). Catalysed by catechol O-methyltransferase: COMT (100223814), TOMT (100229591).
* 3,4-Dihydroxyphenylacetaldehyde => 3,4-Dihydroxyphenylacetate. 3,4-Dihydroxyphenylacetaldehyde + NADP+ + H2O <=> 3,4-Dihydroxyphenylacetate + NADPH + H+ (R03302, EC 1.2.1.5). Catalysed by aldehyde dehydrogenase (NAD(P)+): 100232483.
* L-Dopachrome <=> 5,6-Dihydroxyindole-2-carboxylate (R03673, EC 5.3.3.12). Catalysed by dopachrome tautomerase: DCT (100230498).
* 5,6-Dihydroxyindole-2-carboxylate => 5,6-Indolequinone-2-carboxylic acid. 2 5,6-Dihydroxyindole-2-carboxylate + Oxygen <=> 2 5,6-Indolequinone-2-carboxylic acid + 2 H2O (R08965, EC 1.14.18.-). Catalysed by tyrosinase-related protein 1: TYRP1 (100218715).
* 5,6-Dihydroxyindole => Indole-5,6-quinone. 2 5,6-Dihydroxyindole + Oxygen <=> 2 Indole-5,6-quinone + 2 H2O (R04884, EC 1.14.18.1). Catalysed by tyrosinase: TYR.
* L-Tyrosine => Tyramine. L-Tyrosine <=> Tyramine + CO2 (R00736, EC 4.1.1.28). Catalysed by aromatic-L-amino-acid/L-tryptophan decarboxylase: DDC.
* Tyramine => 4-Hydroxyphenylacetaldehyde. Tyramine + H2O + Oxygen <=> 4-Hydroxyphenylacetaldehyde + Ammonia + Hydrogen peroxide (R02382, EC 1.4.3.21, 1.4.3.4). Catalysed by monoamine oxidase: MAOB (100223232), MAOA (100221249); primary-amine oxidase: AOC2 (101234248), AOC3 (101233846), 105758909.
* 4-Hydroxyphenylacetaldehyde <=> 4-Hydroxyphenylacetate. 4-Hydroxyphenylacetaldehyde + NAD+ + H2O <=> 4-Hydroxyphenylacetate + NADH + H+ (R02695, EC 1.2.1.5). Catalysed by aldehyde dehydrogenase (NAD(P)+): 100232483.
* 3-Fumarylpyruvate => Pyruvate + Fumarate. 3-Fumarylpyruvate + H2O <=> Fumarate + Pyruvate (R01085, EC 3.7.1.5). Catalysed by acylpyruvate hydrolase: FAHD1 (100228951).
* Gentisate aldehyde => 2,5-Dihydroxybenzoate. 2,5-Dihydroxybenzoate + Hydrogen peroxide <=> Gentisate aldehyde + Oxygen + H2O (R02657, EC 1.2.3.1). Catalysed by aldehyde oxidase: AOX1 (100217503).
* 4-Hydroxyphenylacetaldehyde <=> 4-Hydroxyphenylacetate. 4-Hydroxyphenylacetaldehyde + NADP+ + H2O <=> 4-Hydroxyphenylacetate + NADPH + H+ (R02697, EC 1.2.1.5). Catalysed by aldehyde dehydrogenase (NAD(P)+): 100232483.
* L-Tyrosine => Dopaquinone. 3,4-Dihydroxy-L-phenylalanine + L-Tyrosine + Oxygen <=> Dopaquinone + 3,4-Dihydroxy-L-phenylalanine + H2O (R02078, EC 1.14.18.1). Catalysed by tyrosinase: TYR.
* 3-(4-Hydroxyphenyl)pyruvate <=> 2-Hydroxy-3-(4-hydroxyphenyl)propenoate (R03342, EC 5.3.2.1). Catalysed by phenylpyruvate tautomerase: MIF (100190143), 100232372.
* Dopamine => 3,4-Dihydroxyphenylacetaldehyde. Dopamine + H2O + Oxygen <=> 3,4-Dihydroxyphenylacetaldehyde + Ammonia + Hydrogen peroxide (R04300, EC 1.4.3.21, 1.4.3.4). Catalysed by monoamine oxidase: MAOB, MAOA; primary-amine oxidase: AOC2, AOC3, 105758909.
* Dopamine => 3-Methoxytyramine. S-Adenosyl-L-methionine + Dopamine <=> S-Adenosyl-L-homocysteine + 3-Methoxytyramine (R04301, EC 2.1.1.6). Catalysed by catechol O-methyltransferase: COMT, TOMT.
* 3-Methoxytyramine => 3-Methoxy-4-hydroxyphenylacetaldehyde. 3-Methoxytyramine + H2O + Oxygen <=> 3-Methoxy-4-hydroxyphenylacetaldehyde + Hydrogen peroxide + Ammonia (R04890, EC 1.4.3.4). Catalysed by monoamine oxidase: MAOB, MAOA.
* 3-Methoxy-4-hydroxyphenylacetaldehyde => Homovanillate. 3-Methoxy-4-hydroxyphenylacetaldehyde + NAD+ + H2O <=> Homovanillate + NADH + H+ (R04888, EC 1.2.1.5). Catalysed by aldehyde dehydrogenase (NAD(P)+): 100232483.
* 3-Methoxy-4-hydroxyphenylacetaldehyde => Homovanillate. 3-Methoxy-4-hydroxyphenylacetaldehyde + NADP+ + H2O <=> Homovanillate + NADPH + H+ (R04889, EC 1.2.1.5). Catalysed by aldehyde dehydrogenase (NAD(P)+): 100232483.
* L-Noradrenaline => 3,4-Dihydroxymandelaldehyde. L-Noradrenaline + H2O + Oxygen <=> 3,4-Dihydroxymandelaldehyde + Ammonia + Hydrogen peroxide (R02532, EC 1.4.3.4). Catalysed by monoamine oxidase: MAOB, MAOA.
* 3,4-Dihydroxymandelaldehyde <=> 3,4-Dihydroxymandelate. 3,4-Dihydroxymandelaldehyde + NAD+ + H2O <=> 3,4-Dihydroxymandelate + NADH + H+ (R04882, EC 1.2.1.5). Catalysed by aldehyde dehydrogenase (NAD(P)+): 100232483.
* 3,4-Dihydroxymandelate <=> 3-Methoxy-4-hydroxymandelate. S-Adenosyl-L-methionine + 3,4-Dihydroxymandelate <=> S-Adenosyl-L-homocysteine + 3-Methoxy-4-hydroxymandelate (R04887, EC 2.1.1.6). Catalysed by catechol O-methyltransferase: COMT, TOMT.
* 3,4-Dihydroxymandelaldehyde <=> 3,4-Dihydroxymandelate. 3,4-Dihydroxymandelaldehyde + NADP+ + H2O <=> 3,4-Dihydroxymandelate + NADPH + H+ (R04883, EC 1.2.1.5). Catalysed by aldehyde dehydrogenase (NAD(P)+): 100232483.
* L-Noradrenaline => L-Normetanephrine. S-Adenosyl-L-methionine + L-Noradrenaline <=> S-Adenosyl-L-homocysteine + L-Normetanephrine (R02534, EC 2.1.1.6). Catalysed by catechol O-methyltransferase: COMT, TOMT.
* L-Normetanephrine => 3-Methoxy-4-hydroxyphenylglycolaldehyde. L-Normetanephrine + H2O + Oxygen <=> 3-Methoxy-4-hydroxyphenylglycolaldehyde + Ammonia + Hydrogen peroxide (R04893, EC 1.4.3.4). Catalysed by monoamine oxidase: MAOB, MAOA.
* 3-Methoxy-4-hydroxyphenylglycolaldehyde => 3-Methoxy-4-hydroxymandelate. 3-Methoxy-4-hydroxyphenylglycolaldehyde + NAD+ + H2O <=> 3-Methoxy-4-hydroxymandelate + NADH + H+ (R04891, EC 1.2.1.5). Catalysed by aldehyde dehydrogenase (NAD(P)+): 100232483.
* 3-Methoxy-4-hydroxyphenylglycolaldehyde => 3-Methoxy-4-hydroxymandelate. 3-Methoxy-4-hydroxyphenylglycolaldehyde + NADP+ + H2O <=> 3-Methoxy-4-hydroxymandelate + NADPH + H+ (R04892, EC 1.2.1.5). Catalysed by aldehyde dehydrogenase (NAD(P)+): 100232483.
* L-Adrenaline => 3,4-Dihydroxymandelaldehyde. L-Adrenaline + H2O + Oxygen <=> 3,4-Dihydroxymandelaldehyde + Methylamine + Hydrogen peroxide (R02919, EC 1.4.3.4). Catalysed by monoamine oxidase: MAOB, MAOA.
* L-Adrenaline => L-Metanephrine. S-Adenosyl-L-methionine + L-Adrenaline <=> S-Adenosyl-L-homocysteine + L-Metanephrine (R02920, EC 2.1.1.6). Catalysed by catechol O-methyltransferase: COMT, TOMT.
* L-Metanephrine => 3-Methoxy-4-hydroxyphenylglycolaldehyde. L-Metanephrine + H2O + Oxygen <=> 3-Methoxy-4-hydroxyphenylglycolaldehyde + Hydrogen peroxide + Methylamine (R04894, EC 1.4.3.4). Catalysed by monoamine oxidase: MAOB, MAOA.
* 3,4-Dihydroxyphenylethyleneglycol <=> 3,4-Dihydroxymandelaldehyde. 3,4-Dihydroxyphenylethyleneglycol + NAD+ <=> 3,4-Dihydroxymandelaldehyde + NADH + H+ (R04880, EC 1.1.1.1). Catalysed by S-(hydroxymethyl)glutathione dehydrogenase / alcohol dehydrogenase: 100190137; alcohol dehydrogenase 1/7: 100222320, 100218703.
* 3,4-Dihydroxyphenylethyleneglycol => 3-Methoxy-4-hydroxyphenylethyleneglycol. S-Adenosyl-L-methionine + 3,4-Dihydroxyphenylethyleneglycol <=> S-Adenosyl-L-homocysteine + 3-Methoxy-4-hydroxyphenylethyleneglycol (R04881, EC 2.1.1.6). Catalysed by catechol O-methyltransferase: COMT, TOMT.

Compounds on the reference map, across all species:
Pyruvate; Succinate; L-Tyrosine; Fumarate; Phenol; Acetoacetate; Succinate semialdehyde; 3,4-Dihydroxy-L-phenylalanine; Tyramine; Hydroquinone; Homogentisate; L-Noradrenaline; 2,5-Dihydroxybenzoate; 4-Hydroxyphenylacetate; L-Adrenaline; 4-Coumarate; Dopaquinone; 4-Maleylacetoacetate; 3,5-Diiodo-L-tyrosine; 4-Fumarylacetoacetate; 3,4-Dihydroxyphenylacetate; 3-(4-Hydroxyphenyl)pyruvate; Maleic acid; L-Dopachrome; Thyroxine; Rosmarinate; Maleylpyruvate; N-Methyltyramine; Triiodothyronine; 3-Fumarylpyruvate; 3-Iodo-L-tyrosine; 2-Oxohept-3-enedioate; 4-Chlorophenylacetate; Dopamine; 4-Hydroxyphenylacetaldehyde; (R)-3-(4-Hydroxyphenyl)lactate; 3,4-Dihydroxyphenylacetaldehyde; 3-(3,4-Dihydroxyphenyl)pyruvate; 5-Carboxy-2-oxohept-3-enedioate; 5,6-Dihydroxyindole-2-carboxylate; 5-Carboxymethyl-2-hydroxymuconate; 3-Amino-3-(4-hydroxyphenyl)propanoate; 2-Hydroxy-5-carboxymethylmuconate semialdehyde; 4-(L-Alanin-3-yl)-2-hydroxy-cis,cis-muconate 6-semialdehyde; 5-(L-Alanin-3-yl)-2-hydroxy-cis,cis-muconate 6-semialdehyde; 4-Hydroxyphenylacetyl-CoA; 2-Hydroxy-3-(4-hydroxyphenyl)propenoate; 3,4-Dihydroxyphenylethyleneglycol; 3,4-Dihydroxymandelaldehyde; 5,6-Dihydroxyindole; Indole-5,6-quinone; 3,4-Dihydroxymandelate; 3-Methoxy-4-hydroxyphenylacetaldehyde; Homovanillate; 3-Methoxy-4-hydroxyphenylglycolaldehyde; 3-Methoxy-4-hydroxymandelate; Gentisate aldehyde; 3-Methoxytyramine; L-Metanephrine; L-Normetanephrine; 3-Hydroxyphenylacetate; 3-Methoxy-4-hydroxyphenylethyleneglycol; 4-Hydroxyphenylacetylglutamic acid; p-Hydroxyphenylacetylglycine; 2-Hydroxyhepta-2,4-dienedioate; 2-Carboxy-2,3-dihydro-5,6-dihydroxyindole; 4-Hydroxyphenylethanol; Salidroside; Stizolobate; Stizolobinate; Hordenine; 2,4-Dihydroxyhept-2-enedioate; 3,4-Dihydroxyphenylpropanoate; Cysteinyldopa; Phaeomelanin; Eumelanin; 5,6-Indolequinone-2-carboxylic acid; (R)-3-(3,4-Dihydroxyphenyl)lactate

Modules complete in this genome:
* Thyroid hormone biosynthesis, tyrosine => triiodothyronine/thyroxine (M00043)
* Catecholamine biosynthesis, tyrosine => dopamine => noradrenaline => adrenaline (M00042)
* Tyrosine degradation, tyrosine => homogentisate (M00044)

Related pathways:
* Citrate cycle (TCA cycle); Phenylalanine metabolism; Phenylalanine, tyrosine and tryptophan biosynthesis; Pyruvate metabolism; Butanoate metabolism
